Organism: Phreatobacter oligotrophus. Proteins placed by automatic annotation (unreviewed entries).

Sub-pathway: (S)-dihydroorotate from bicarbonate
Step 1 of 3: carbamoyl-phosphate synthase (glutamine-hydrolyzing) (EC 6.3.5.5); glutaminase (EC 3.5.1.2). Genes: carA (C8P69_101762, A0A2T4ZJB0)
  hydrogencarbonate + L-glutamine + 2 ATP + H2O = carbamoyl phosphate + L-glutamate + 2 ADP + phosphate + 2 H(+) [RHEA:18633]
  L-glutamine + H2O = L-glutamate + NH4(+) [RHEA:15889]
Step 1 of 3: carbamoyl-phosphate synthase (glutamine-hydrolyzing) (EC 6.3.5.5); carbamoyl-phosphate synthase (ammonia) (EC 6.3.4.16). Genes: carB (C8P69_101756, A0A2T4ZJA9)
  hydrogencarbonate + L-glutamine + 2 ATP + H2O = carbamoyl phosphate + L-glutamate + 2 ADP + phosphate + 2 H(+) [RHEA:18633]
  hydrogencarbonate + NH4(+) + 2 ATP = carbamoyl phosphate + 2 ADP + phosphate + 2 H(+) [RHEA:18029]
Step 2 of 3: aspartate carbamoyltransferase (EC 2.1.3.2). Genes: pyrB (C8P69_104371, A0A2T4Z608)
  carbamoyl phosphate + L-aspartate = N-carbamoyl-L-aspartate + phosphate + H(+) [RHEA:20013]
Step 3 of 3: dihydroorotase (EC 3.5.2.3). Genes: pyrC (C8P69_104372, A0A2T4Z606)
  (S)-dihydroorotate + H2O = N-carbamoyl-L-aspartate + H(+) [RHEA:24296]

Sub-pathway: orotate from (S)-dihydroorotate (quinone route)
Step 1 of 1: dihydroorotate dehydrogenase (quinone) (EC 1.3.5.2). Genes: C8P69_102221 (A0A2T4ZFY7)
  (S)-dihydroorotate + a quinone = orotate + a quinol [RHEA:30187]

Sub-pathway: UMP from orotate
Step 1 of 2: orotate phosphoribosyltransferase (EC 2.4.2.10). Genes: pyrE (C8P69_101456, A0A2T4ZII4)
  orotidine 5'-phosphate + diphosphate = orotate + 5-phospho-alpha-D-ribose 1-diphosphate [RHEA:10380]
Step 2 of 2: orotidine-5'-phosphate decarboxylase (EC 4.1.1.23). Genes: pyrF (C8P69_101130, A0A2T4ZHL3)
  orotidine 5'-phosphate + H(+) = UMP + CO2 [RHEA:11596]

Pathway: UMP biosynthesis via de novo pathway (pyrimidine metabolism) in Phreatobacter oligotrophus.
